Predicted complex FRY-FRYL
Organism: Homo sapiens
Complex Portal accession: CPX-21106

Components:
FRYL (Protein furry homolog-like, UniProt O94915)
FRY (Protein furry homolog, UniProt Q5TBA9)

hu.MAP: huMAP3_01395.1
Evidence: machine learning method evidence used in automatic assertion (ECO:0008004)